A KEGG organism pathway
Organism: Plasmodium coatneyi (Eukaryotes > Protists > Alveolates > Apicomplexans)
Genes are placed on KEGG's reference pathway by orthology. The organism may not use every step.

## Reactions
  Hydrogen selenide => Selenophosphoric acid. ATP + Hydrogen selenide + H2O <=> AMP + Selenophosphoric acid + Orthophosphate (R03595, EC 2.7.9.3). Catalysed by selenide, water dikinase: PCOAH_00018160.
  O-Phosphoseryl-tRNA(Sec) + Selenophosphoric acid => L-Selenocysteinyl-tRNA(Sec). O-Phosphoseryl-tRNA(Sec) + Selenophosphoric acid + H2O <=> L-Selenocysteinyl-tRNA(Sec) + 2 Orthophosphate (R08224, EC 2.9.1.2). Catalysed by O-phospho-L-seryl-tRNASec:L-selenocysteinyl-tRNA synthase: PCOAH_00006800.
  L-Selenomethionine => Selenomethionyl-tRNA(Met). ATP + L-Selenomethionine + tRNA(Met) <=> AMP + Diphosphate + Selenomethionyl-tRNA(Met) (R04773, EC 6.1.1.10). Catalysed by methionyl-tRNA synthetase: PCOAH_00013550, PCOAH_00023010.
  Selenite => Hydrogen selenide. Hydrogen selenide + 3 NADP+ + 3 H2O <=> Selenite + 3 NADPH + 5 H+ (R03596, EC 1.8.1.9). Catalysed by thioredoxin reductase (NADPH): PCOAH_00016820.
  Methylselenic acid => Methaneselenol. 2 NADPH + 2 H+ + Methylselenic acid <=> 2 NADP+ + 2 H2O + Methaneselenol (R09372, EC 1.8.1.9). Catalysed by thioredoxin reductase (NADPH): PCOAH_00016820.

Name of this pathway: Selenocompound metabolism - Plasmodium coatneyi
KEGG pathway pcot00450
Class: Metabolism > Metabolism of other amino acids
